Organism: Brachypodium distachyon
Source: MapMan bin assignment (PLAZA 5.0)

Genes assigned to this bin (1):
- LOC100821236 (DNA mismatch repair protein MSH6)

MapMan bin: DNA damage response > mismatch repair (MMR) > MSH2-x mismatch repair heterodimer components > component MSH6
Identifier: 14.7.1.3
Parent bin: DNA damage response > mismatch repair (MMR) > MSH2-x mismatch repair heterodimer components
